Gut microbiome atlas model msp_1777: Galactose metabolism
Organism: unclassified Lachnospiraceae (metagenomic species pangenome msp_1777)
13 reactions.
The model file names no subsystems; reactions are grouped by the subsystem or pathway that their identifiers have in BiGG, VMH, KEGG or MetaCyc, so a group may be only a fragment of its pathway.

1. UDPglucose 4-epimerase (rxn00214), EC 5.1.3.2
   UDP-glucose <=> UDP-galactose  (cytosol)

2. UDP-D-galactopyranose furanomutase (rxn00358), EC 5.4.99.9
   UDP-galactose <=> UDP-D-galacto-1,4-furanose  (cytosol)

3. UDPglucose:alpha-D-galactose-1-phosphate uridylyltransferase (rxn00701), EC 2.7.7.12
   UDP-glucose + D-Galactose 1-phosphate <=> UDP-galactose + Glucose-1-phosphate  (cytosol)

4. alpha-D-Glucoside glucohydrolase (rxn00575), EC 3.2.1.20, 3.2.1.26, 3.2.1.48
   H2O + Sucrose => D-Glucose + D-Fructose  (cytosol)

5. ATP:D-galactose 1-phosphotransferase (rxn00808), EC 2.7.1.6
   ATP + Galactose => ADP + D-Galactose 1-phosphate  (cytosol)

6. Raffinose fructohydrolase (rxn01737), EC 3.2.1.26
   H2O + Melitose => D-Fructose + Melibiose  (cytosol)

7. D-Galactonate hydro-lyase (rxn02173), EC 4.2.1.6
   D-Galactonate => H2O + 2-Dehydro-3-deoxy-D-galactonate  (cytosol)

8. ATP:D-tagatose-6-phosphate 1-phosphotransferase (rxn02314), EC 2.7.1.11, 2.7.1.144, 2.7.1.145, 2.7.1.56
   ATP + D-Tagatose 6-phosphate => ADP + D-Tagatose 1,6-biphosphate  (cytosol)

9. D-Tagatose 1,6-bisphosphate triosephosphate lyase (rxn00787), EC 4.1.2.40
   D-Tagatose 1,6-biphosphate <=> Glycerone-phosphate + Glyceraldehyde3-phosphate  (cytosol)

10. ITP:D-Tagatose 6-phosphate 1-phosphotransferase (rxn02317), EC 2.7.1.11
   ITP + D-Tagatose 6-phosphate <=> IDP + D-Tagatose 1,6-biphosphate  (cytosol)

11. CTP:D-Tagatose 6-phosphate 1-phosphotransferase (rxn02315), EC 2.7.1.11
   CTP + D-Tagatose 6-phosphate => CDP + D-Tagatose 1,6-biphosphate  (cytosol)

12. UTP:D-Tagatose 6-phosphate 1-phosphotransferase (rxn02316), EC 2.7.1.11
   UTP + D-Tagatose 6-phosphate => UDP + D-Tagatose 1,6-biphosphate  (cytosol)

13. Stachyose fructohydrolase (rxn02597), EC 3.2.1.26
   H2O + Stachyose => D-Fructose + Manninotriose  (cytosol)